Organism: Helicobacter ganmani. Proteins placed by automatic annotation (unreviewed entries).

Sub-pathway: acetyl-CoA from acetate
Step 1 of 2: acetate kinase (EC 2.7.2.1). Genes: ackA (CQA43_06905, A0A3D8IBK2)
  acetate + ATP = acetyl phosphate + ADP [RHEA:11352]

Pathway: acetyl-CoA biosynthesis (metabolic intermediate biosynthesis) in Helicobacter ganmani.
